S-adenosylmethioninamine biosynthesis in Leishmania panamensis

Class: Amine and polyamine biosynthesis. Proteins placed by automatic annotation (unreviewed entries).

Sub-pathway: S-adenosylmethioninamine from S-adenosyl-L-methionine
Step 1 of 1: adenosylmethionine decarboxylase (EC 4.1.1.50). Genes: ADOMETC (LPMP_303070, A0A088RWY0)
  S-adenosyl-L-methionine + H(+) = S-adenosyl 3-(methylsulfanyl)propylamine + CO2 [RHEA:15981]

Not placed at a step:
Other members. Genes: LPMP_303080 (A0A088RYZ6)
